Glycerol degradation via glycerol kinase pathway in Rossellomorea marisflavi

Class: Polyol metabolism. Proteins placed by automatic annotation (unreviewed entries).

Sub-pathway: sn-glycerol 3-phosphate from glycerol
Step 1 of 1: glycerol kinase (EC 2.7.1.30). Genes: glpK (AF331_05110, A0A0M0GR02)
  glycerol + ATP = sn-glycerol 3-phosphate + ADP + H(+) [RHEA:21644]

Sub-pathway: glycerone phosphate from sn-glycerol 3-phosphate (anaerobic route)
Step 1 of 1: glycerol-3-phosphate dehydrogenase (EC 1.1.5.3). Genes: AF331_05105 (A0A0M0GPL1)
  a quinone + sn-glycerol 3-phosphate = dihydroxyacetone phosphate + a quinol [RHEA:18977]
